GMP biosynthesis in Cryomyces minteri

Class: Purine metabolism. Proteins placed by automatic annotation (unreviewed entries).

Sub-pathway: GMP from XMP (L-Gln route)
Step 1 of 1: GMP synthase (glutamine-hydrolyzing) (EC 6.3.5.2). Genes: B0A49_09048 (A0A4U0W6T8), B0A49_07851 (A0A4V5NF01)
  XMP + L-glutamine + ATP + H2O = GMP + L-glutamate + AMP + diphosphate + 2 H(+) [RHEA:11680]
